Membrane Metabolism in Geobacillus icigianus G1w1
Subsystem of EMBL GEMs Geobacillus icigianus G1w1, a genome-scale metabolic model of Geobacillus icigianus G1w1. It holds 9 reactions and 1 gene.
The model file names no subsystems; reactions are grouped by the subsystem or pathway that their identifiers have in BiGG, VMH, KEGG or MetaCyc, so a group may be only a fragment of its pathway.

1. FASm220
   3 H+ + (S)-Methylmalonyl-CoA + 2 NADPH + Arachidic acid => CO2 + CoA + H2O + 2 NADP+ + Methyl behenic acid  (cytosol)
   Genes: WP_033020614.1

2. FASm240
   3 H+ + (S)-Methylmalonyl-CoA + 2 NADPH + Methyl behenic acid => CO2 + CoA + H2O + 2 NADP+ + Dimethyl lignoceric acid  (cytosol)
   Genes: WP_033020614.1

3. FASm260
   3 H+ + (S)-Methylmalonyl-CoA + 2 NADPH + Dimethyl lignoceric acid => CO2 + CoA + H2O + 2 NADP+ + Tri-methyl hexacosanoate  (cytosol)
   Genes: WP_033020614.1

4. FASm280
   3 H+ + (S)-Methylmalonyl-CoA + 2 NADPH + Tri-methyl hexacosanoate => CO2 + CoA + H2O + 2 NADP+ + Tetra-methyl octacosanoate  (cytosol)
   Genes: WP_033020614.1

5. PDIMAS
   2 H+ + 2 Tetra-methyl octacosanoate + Phthiocerol A => 2 H2O + Phthiocerol dimycocerosate A (Mtb)  (cytosol)

6. PREPTHS
   14 H+ + 2 Malonyl-CoA + 2 (S)-Methylmalonyl-CoA + 10 NADPH + Eicosanoyl-ACP (n-C20:0) => 2 CO2 + 4 CoA + 5 H2O + 10 NADP+ + Phthiocerol precursor bound ACP  (cytosol)

7. PREPHACPH
   H2O + Phthiocerol precursor bound ACP => Acyl carrier protein + H+ + Phthiocerol precursor  (cytosol)

8. PHTHDLS
   H+ + Phthiocerol precursor => CO2 + Phthiodolone  (cytosol)

9. PHTHS
   S-Adenosyl-L-methionine + NADPH + Phthiodolone => S-Adenosyl-L-homocysteine + NADP+ + Phthiocerol A  (cytosol)